A KEGG organism pathway
Organism: Centruroides sculpturatus (bark scorpion) (Eukaryotes > Animals > other Arthropods > Chelicerates)
Genes are placed on KEGG's reference pathway by orthology. The organism may not use every step.

## Interactions and regulation (reference wiring, genes placed by orthology)
* Key: -> activation, -| inhibition, => induced expression, =| repressed expression, --- binding, -+- dissociation, ..> indirect effect, -/- lost interaction, ... state change.
* 111621682 [BMP2]/111612605 [BMP4]/111621813 [BMP6] -> sax/111631396 [BMPR1B]
* sax/111631396 [BMPR1B] -> Mad (phosphorylation)
* sax/111631396 [BMPR1B] --- 111618663 [BMPR2]/111634524 [BMPR2]; fra/111618668 [NEO1]
* Actbeta -> sax/111631396 [BMPR1B]
* 111614435 [RGMA] --- sax/111631396 [BMPR1B]
* Mad -> Med
* 111616131 [GREM]/111619197 [GREM] -| 111621682 [BMP2] group (111621682 [BMP2], 111612605 [BMP4], 111621813 [BMP6], 111621282 [BMP7], 111621827 [BMP7])
* 111621682 [BMP2] group -> 111618663 [BMPR2]/111634524 [BMPR2]
* sog -| 111621682 [BMP2] group
* 111621682 [BMP2]/111612605 [BMP4] -> sax/111631396 [BMPR1B]
* 111625278 [NOG]/111625279 [NOG]/111635647 [NOG] -| 111621682 [BMP2] group
* 111613352 [BAMBI] -| sax/111631396 [BMPR1B]
* the complex of Med + Mad => 111614755 [EMC]/111616741 [EMC]/111627420 [EMC]
* rl/111630604 [ERK] -| Mad; Smox
* Smox -> Med
* l(2)k09913/111612715 [TMEM53]/111618847 [TMEM53] -| Mad
* 111636991 [LEMD3] -| Mad; Smox
* 111613352 [BAMBI] -| 111612908 [TGFBR1]/111624326 [TGFBR1]
* 111612908 [TGFBR1]/111624326 [TGFBR1] -> Smox (phosphorylation)
* 111622173 [SMAD6]/111636049 [SMAD6] -| Smox; Mad
* 111622173 [SMAD6]/111636049 [SMAD6] --- Smurf
* Smurf -| 111612908 [TGFBR1]/111624326 [TGFBR1]
* Sara/111626263 [MADHIP] -+- Smox
* the complex of Med + Smox -> the complex of 111612547 [E2F4_5]/111639728 [E2F4_5] + 111617886 [RBL1]
* the complex of 111612547 [E2F4_5]/111639728 [E2F4_5] + 111617886 [RBL1] =| 111624731 [MYC]
* the complex of 111614372 [SKP1]/111624408 [SKP1]/111624434 [SKP1] + Cul1 + Roc1a group (Roc1a, 111619728 [RBX1], 111638739 [RBX1], 111640208 [RBX1]) -| Smox
* Snoo --- the complex of HDAC1 + 111640411 [SIN3A]/111641898 [SIN3A]
* the complex of Snoo + HDAC1 + 111640411 [SIN3A]/111641898 [SIN3A] -| Med
* 111636902 [TGIF1] -| Smox
* 111624483 [FST] -| Actbeta
* Actbeta -> put
* 111613352 [BAMBI] -| sax
* sax -> Smox (phosphorylation)
* Pp2A-29B/111622844 [PPP2C]/111633024 [PPP2C] -> S6k (dephosphorylation)
* the complex of Med + Smox => 111633091 [PITX2]/111639466 [PITX2]

## Genes
* sog (111632125): chordin-like [K04657]
* 111625278: noggin-2-like [K04658]
* 111625279: noggin-2-like [K04658]
* 111635647: noggin-like [K04658]
* 111616131: gremlin-2-like [K23318]
* 111619197: gremlin-2-like [K23318]
* 111624483: follistatin-like [K04661]
* 111621682: bone morphogenetic protein 2-like [K21283]
* 111612605: bone morphogenetic protein 4-like [K04662]
* 111621813: bone morphogenetic protein 7-like [K16620]
* Actbeta (111624580): inhibin beta [K22687]
* 111621282: bone morphogenetic protein 7-like [K16621]
* 111621827: bone morphogenetic protein 7-like [K16621]
* 111633126: thrombospondin type-1 domain-containing protein 4-like isoform X1 [K23377]
* 111631703: fibrillin-1-like [K06825]
* 111631396: bone morphogenetic protein receptor type-1B-like isoform X1 [K13578; EC 2.7.11.30]
* sax (111628023): activin receptor type-1-like isoform X1 [K04675; EC 2.7.11.30]
* 111618663: bone morphogenetic protein receptor type-2-like [K04671; EC 2.7.11.30]
* 111634524: bone morphogenetic protein receptor type-2-like [K04671; EC 2.7.11.30]
* 111618668: neogenin-like isoform X1 [K06766]
* fra (111620540): neogenin-like isoform X1 [K06766]
* 111614435: repulsive guidance molecule A-like [K23096]
* 111612908: TGF-beta receptor type-1-like isoform X1 [K04674; EC 2.7.11.30]
* 111624326: TGF-beta receptor type-1-like [K04674; EC 2.7.11.30]
* put (111625691): activin receptor type-2A-like [K13596; EC 2.7.11.30]
* 111613352: BMP and activin membrane-bound inhibitor homolog [K10162]
* Mad (111630631): protein mothers against dpp-like isoform X1 [K04676]
* Smox (111619055): mothers against decapentaplegic homolog 3-like [K23605]
* Med (111630983): mothers against decapentaplegic homolog 4-like [K04501]
* 111622173: mothers against decapentaplegic homolog 6-like [K04677]
* 111636049: mothers against decapentaplegic homolog 6-like isoform X1 [K04677]
* Smurf (111631422): E3 ubiquitin-protein ligase SMURF2-like [K04678; EC 2.3.2.26]
* Sara (111626249): zinc finger FYVE domain-containing protein 9-like [K04679]
* 111626263: protein PFC0760c-like [K04679]
* 111619728: RING-box protein pip1-like isoform X1 [K03868; EC 2.3.2.32]
* Roc1a (111633535): RING-box protein 1 [K03868; EC 2.3.2.32]
* 111638739: RING-box protein 1-like isoform X1 [K03868; EC 2.3.2.32]
* 111640208: RING-box protein 1A-like isoform X1 [K03868; EC 2.3.2.32]
* Cul1 (111621460): cullin-1-like [K03347]
* 111614372: S-phase kinase-associated protein 1 [K03094]
* 111624408: S-phase kinase-associated protein 1-like [K03094]
* 111624434: S-phase kinase-associated protein 1-like [K03094]
* 111630604: mitogen-activated protein kinase 1-like [K04371; EC 2.7.11.24]
* rl (111632069): mitogen-activated protein kinase 1-like [K04371; EC 2.7.11.24]
* 111612715: transmembrane protein 53-like [K28359]
* 111618847: transmembrane protein 53-like [K28359]
* l(2)k09913 (111641373): transmembrane protein 53-A-like [K28359]
* 111636991: inner nuclear membrane protein Man1-like [K19410]
* 111622135: ras-like GTP-binding protein Rho1 isoform X1 [K04513]
* 111623706: ras-like GTP-binding protein Rho1 isoform X1 [K04513]
* Pp2A-29B (111637255): LOW QUALITY PROTEIN: serine/threonine-protein phosphatase 2A 65 kDa regulatory subunit [K03456]
* 111622844: serine/threonine-protein phosphatase 2A catalytic subunit beta isoform-like [K04382; EC 3.1.3.16]
* 111633024: serine/threonine-protein phosphatase 2A catalytic subunit beta isoform [K04382; EC 3.1.3.16]
* S6k (111640927): ribosomal protein S6 kinase beta-1-like [K04688; EC 2.7.11.1]
* 111614755: DNA-binding protein inhibitor ID-2-like [K17696]
* 111616741: DNA-binding protein inhibitor ID-2-like [K17696]
* 111627420: DNA-binding protein inhibitor ID-2-like [K17696]
* 111617886: retinoblastoma-like protein 1 [K04681]
* 111612547: transcription factor E2F4-like [K04682]
* 111639728: uncharacterized protein LOC111639728 isoform X1 [K04682]
* 111632129: CREB-binding protein-like [K04498; EC 2.3.1.48]
* 111638244: histone acetyltransferase p300-like [K04498; EC 2.3.1.48]
* Snoo (111640666): ski oncogene-like [K26503]
* 111640411: paired amphipathic helix protein Sin3a-like [K11644]
* 111641898: paired amphipathic helix protein Sin3a-like [K11644]
* HDAC1 (111633693): histone deacetylase 1-like [K06067; EC 3.5.1.98]
* 111636902: homeobox protein AKR-like isoform X1 [K19383]
* 111624731: myc protein-like [K04377]
* 111633091: pituitary homeobox 2-like [K04686]
* 111639466: pituitary homeobox x-like isoform X1 [K04686]

Name of this pathway: TGF-beta signaling pathway - Centruroides sculpturatus (bark scorpion)
KEGG pathway cscu04350
Class: Environmental Information Processing > Signal transduction
